Organism: Ipomoea triloba

Inferred computationally, by protein orthology, from the curated rice pathway; names of forms and residue numbers follow that pathway's proteins.

Steps in order:

Step 1. Imidazoleglycerol-phosphate dehydratase
Inputs: D-erythro-imidazole-glycerol-phosphate
Outputs: imidazole acetol-phosphate + H2O
Compartment: plastid stroma
Catalyst: Homologues of imidazoleglycerol-phosphate dehydratase (LOC_OS04G52710.1), imidazoleglycerol-phosphate dehydratase activity (EC 4.2.1.19)
Where:
  D-erythro-imidazole-glycerol-phosphate = D-erythro-1-(imidazol-4-yl)glycerol 3-phosphate
  imidazole acetol-phosphate = 3-(imidazol-4-yl)-2-oxopropyl dihydrogen phosphate
  Homologues of imidazoleglycerol-phosphate dehydratase (LOC_OS04G52710.1) = any of itb13g27010, LOC116000989
Leads to: step 2

Step 2. Histidinol-phosphate aminotransferase
Inputs: imidazole acetol-phosphate + L-Glu
Outputs: L-histidinol-phosphate + 2OG
Compartment: plastid stroma
Catalyst: LOC116014751, L-histidinol-phosphate:2-oxoglutarate transaminase activity (EC 2.6.1.9)
Where:
  L-Glu = L-glutamate(1-)
  2OG = 2-oxoglutarate(2-)
Leads to: step 3

Step 3. Histidinol-phosphatase
Inputs: L-histidinol-phosphate + H2O
Outputs: L-histidinol + Pi
Compartment: plastid stroma
Catalyst: LOC116015736, histidinol-phosphatase activity (EC 3.1.3.15)
Leads to: step 4

Step 4. Histidinol dehydrogenase
Inputs: L-histidinol + NAD+
Outputs: NADH + L-histidinal
Compartment: plastid stroma
Catalyst: LOC116000232, histidinol dehydrogenase activity (EC 1.1.1.23)
Leads to: step 5

Step 5. Histidinol dehydrogenase
Inputs: NAD+ [plastid stroma] + H2O [plastid stroma] + L-histidinal [plastid stroma]
Outputs: L-His [cytosol] + NADH [plastid stroma]
Catalyst: LOC116000232 [plastid stroma], histidinol dehydrogenase activity (EC 1.1.1.23)
Where:
  L-His = L-histidine zwitterion

Step 6. ATP phosphoribosyltransferase
Inputs: PRPP + ATP
Outputs: phosphoribosyl-ATP + PPi
Compartment: plastid stroma
Catalyst: itb01g02900, ATP phosphoribosyltransferase activity (EC 2.4.2.17)
Where:
  PRPP = 5-O-phosphono-alpha-D-ribofuranosyl diphosphate
  phosphoribosyl-ATP = 1-(5-phospho-D-ribosyl)-ATP
Leads to: step 7

Step 7. Phosphoribosyl-ATP pyrophosphatase
Inputs: phosphoribosyl-ATP + H2O
Outputs: PPi + phosphoribosyl-AMP
Compartment: plastid stroma
Catalyst: itb06g18130, phosphoribosyl-ATP diphosphatase activity (EC 3.6.1.31)
Where:
  phosphoribosyl-AMP = 1-(5-phospho-beta-D-ribosyl)-5'-AMP
Leads to: step 8

Step 8. Phosphoribosyl-AMP cyclohydrolase
Inputs: phosphoribosyl-AMP + H2O
Outputs: phosphoribosylformiminoAICAR-phosphate
Compartment: plastid stroma
Catalyst: itb06g18130, phosphoribosyl-AMP cyclohydrolase activity (EC 3.5.4.19)
Where:
  phosphoribosylformiminoAICAR-phosphate = 1-(5-phospho-beta-D-ribosyl)-5-[(5-phospho-beta-D-ribosylamino)methylideneamino]imidazole-4-carboxamide

Members (7): LOC116000232, LOC116000989, LOC116014751, LOC116015736, itb01g02900, itb06g18130, itb13g27010

These steps make up the pathway: Histidine biosynthesis I
Plant Reactome R-ITR-1119509; GO: L-histidine biosynthetic process (GO:0000105)

Parent pathway: Amino acid biosynthesis